Oxidative phosphorylation in Thermomonospora echinospora

Class: Energy metabolism. Proteins placed by automatic annotation (unreviewed entries).

Member: cytochrome-c oxidase (EC 7.1.1.9). Genes: SAMN04489712_10175 (A0A1H5S4D2), SAMN04489712_14910 (A0A1H6EC69)
  4 Fe(II)-[cytochrome c] + O2 + 8 H(+)(in) = 4 Fe(III)-[cytochrome c] + 2 H2O + 4 H(+)(out) [RHEA:11436]
